Organism: Amborella trichopoda
Source: PlantRegMap (part 6 of 9)
Method: promoter scan with the factor's binding motif, no further support

Genes with the motif in their promoter, continued:
evm_27.TU.AmTr_v1.0_scaffold00056.225, evm_27.TU.AmTr_v1.0_scaffold00056.228, evm_27.TU.AmTr_v1.0_scaffold00056.23, evm_27.TU.AmTr_v1.0_scaffold00056.231, evm_27.TU.AmTr_v1.0_scaffold00056.232, evm_27.TU.AmTr_v1.0_scaffold00056.25, evm_27.TU.AmTr_v1.0_scaffold00056.31, evm_27.TU.AmTr_v1.0_scaffold00056.33, evm_27.TU.AmTr_v1.0_scaffold00056.34, evm_27.TU.AmTr_v1.0_scaffold00056.38, evm_27.TU.AmTr_v1.0_scaffold00056.39, evm_27.TU.AmTr_v1.0_scaffold00056.41, evm_27.TU.AmTr_v1.0_scaffold00056.51, evm_27.TU.AmTr_v1.0_scaffold00056.54, evm_27.TU.AmTr_v1.0_scaffold00056.66, evm_27.TU.AmTr_v1.0_scaffold00056.67, evm_27.TU.AmTr_v1.0_scaffold00056.69, evm_27.TU.AmTr_v1.0_scaffold00056.74, evm_27.TU.AmTr_v1.0_scaffold00056.9, evm_27.TU.AmTr_v1.0_scaffold00056.95, evm_27.TU.AmTr_v1.0_scaffold00056.96, evm_27.TU.AmTr_v1.0_scaffold00056.99, evm_27.TU.AmTr_v1.0_scaffold00057.103, evm_27.TU.AmTr_v1.0_scaffold00057.117, evm_27.TU.AmTr_v1.0_scaffold00057.123,
evm_27.TU.AmTr_v1.0_scaffold00057.126, evm_27.TU.AmTr_v1.0_scaffold00057.13, evm_27.TU.AmTr_v1.0_scaffold00057.132, evm_27.TU.AmTr_v1.0_scaffold00057.145, evm_27.TU.AmTr_v1.0_scaffold00057.152, evm_27.TU.AmTr_v1.0_scaffold00057.153, evm_27.TU.AmTr_v1.0_scaffold00057.154, evm_27.TU.AmTr_v1.0_scaffold00057.16, evm_27.TU.AmTr_v1.0_scaffold00057.172, evm_27.TU.AmTr_v1.0_scaffold00057.175, evm_27.TU.AmTr_v1.0_scaffold00057.180, evm_27.TU.AmTr_v1.0_scaffold00057.181, evm_27.TU.AmTr_v1.0_scaffold00057.182, evm_27.TU.AmTr_v1.0_scaffold00057.184, evm_27.TU.AmTr_v1.0_scaffold00057.198, evm_27.TU.AmTr_v1.0_scaffold00057.199, evm_27.TU.AmTr_v1.0_scaffold00057.20, evm_27.TU.AmTr_v1.0_scaffold00057.207, evm_27.TU.AmTr_v1.0_scaffold00057.208, evm_27.TU.AmTr_v1.0_scaffold00057.212, evm_27.TU.AmTr_v1.0_scaffold00057.213, evm_27.TU.AmTr_v1.0_scaffold00057.218, evm_27.TU.AmTr_v1.0_scaffold00057.22, evm_27.TU.AmTr_v1.0_scaffold00057.237, evm_27.TU.AmTr_v1.0_scaffold00057.247,
evm_27.TU.AmTr_v1.0_scaffold00057.25, evm_27.TU.AmTr_v1.0_scaffold00057.251, evm_27.TU.AmTr_v1.0_scaffold00057.252, evm_27.TU.AmTr_v1.0_scaffold00057.255, evm_27.TU.AmTr_v1.0_scaffold00057.259, evm_27.TU.AmTr_v1.0_scaffold00057.26, evm_27.TU.AmTr_v1.0_scaffold00057.264, evm_27.TU.AmTr_v1.0_scaffold00057.268, evm_27.TU.AmTr_v1.0_scaffold00057.27, evm_27.TU.AmTr_v1.0_scaffold00057.271, evm_27.TU.AmTr_v1.0_scaffold00057.274, evm_27.TU.AmTr_v1.0_scaffold00057.281, evm_27.TU.AmTr_v1.0_scaffold00057.283, evm_27.TU.AmTr_v1.0_scaffold00057.29, evm_27.TU.AmTr_v1.0_scaffold00057.31, evm_27.TU.AmTr_v1.0_scaffold00057.33, evm_27.TU.AmTr_v1.0_scaffold00057.41, evm_27.TU.AmTr_v1.0_scaffold00057.43, evm_27.TU.AmTr_v1.0_scaffold00057.47, evm_27.TU.AmTr_v1.0_scaffold00057.49, evm_27.TU.AmTr_v1.0_scaffold00057.51, evm_27.TU.AmTr_v1.0_scaffold00057.52, evm_27.TU.AmTr_v1.0_scaffold00057.53, evm_27.TU.AmTr_v1.0_scaffold00057.56, evm_27.TU.AmTr_v1.0_scaffold00057.60,
evm_27.TU.AmTr_v1.0_scaffold00057.61, evm_27.TU.AmTr_v1.0_scaffold00057.69, evm_27.TU.AmTr_v1.0_scaffold00057.70, evm_27.TU.AmTr_v1.0_scaffold00057.80, evm_27.TU.AmTr_v1.0_scaffold00057.85, evm_27.TU.AmTr_v1.0_scaffold00057.91, evm_27.TU.AmTr_v1.0_scaffold00057.95, evm_27.TU.AmTr_v1.0_scaffold00057.97, evm_27.TU.AmTr_v1.0_scaffold00058.1, evm_27.TU.AmTr_v1.0_scaffold00058.101, evm_27.TU.AmTr_v1.0_scaffold00058.107, evm_27.TU.AmTr_v1.0_scaffold00058.110, evm_27.TU.AmTr_v1.0_scaffold00058.112, evm_27.TU.AmTr_v1.0_scaffold00058.115, evm_27.TU.AmTr_v1.0_scaffold00058.116, evm_27.TU.AmTr_v1.0_scaffold00058.121, evm_27.TU.AmTr_v1.0_scaffold00058.123, evm_27.TU.AmTr_v1.0_scaffold00058.126, evm_27.TU.AmTr_v1.0_scaffold00058.127, evm_27.TU.AmTr_v1.0_scaffold00058.13, evm_27.TU.AmTr_v1.0_scaffold00058.133, evm_27.TU.AmTr_v1.0_scaffold00058.138, evm_27.TU.AmTr_v1.0_scaffold00058.140, evm_27.TU.AmTr_v1.0_scaffold00058.141, evm_27.TU.AmTr_v1.0_scaffold00058.142,
evm_27.TU.AmTr_v1.0_scaffold00058.145, evm_27.TU.AmTr_v1.0_scaffold00058.147, evm_27.TU.AmTr_v1.0_scaffold00058.162, evm_27.TU.AmTr_v1.0_scaffold00058.164, evm_27.TU.AmTr_v1.0_scaffold00058.166, evm_27.TU.AmTr_v1.0_scaffold00058.169, evm_27.TU.AmTr_v1.0_scaffold00058.172, evm_27.TU.AmTr_v1.0_scaffold00058.174, evm_27.TU.AmTr_v1.0_scaffold00058.187, evm_27.TU.AmTr_v1.0_scaffold00058.188, evm_27.TU.AmTr_v1.0_scaffold00058.189, evm_27.TU.AmTr_v1.0_scaffold00058.197, evm_27.TU.AmTr_v1.0_scaffold00058.199, evm_27.TU.AmTr_v1.0_scaffold00058.200, evm_27.TU.AmTr_v1.0_scaffold00058.202, evm_27.TU.AmTr_v1.0_scaffold00058.203, evm_27.TU.AmTr_v1.0_scaffold00058.205, evm_27.TU.AmTr_v1.0_scaffold00058.21, evm_27.TU.AmTr_v1.0_scaffold00058.210, evm_27.TU.AmTr_v1.0_scaffold00058.214, evm_27.TU.AmTr_v1.0_scaffold00058.219, evm_27.TU.AmTr_v1.0_scaffold00058.23, evm_27.TU.AmTr_v1.0_scaffold00058.235, evm_27.TU.AmTr_v1.0_scaffold00058.24, evm_27.TU.AmTr_v1.0_scaffold00058.241,
evm_27.TU.AmTr_v1.0_scaffold00058.25, evm_27.TU.AmTr_v1.0_scaffold00058.29, evm_27.TU.AmTr_v1.0_scaffold00058.31, evm_27.TU.AmTr_v1.0_scaffold00058.33, evm_27.TU.AmTr_v1.0_scaffold00058.34, evm_27.TU.AmTr_v1.0_scaffold00058.38, evm_27.TU.AmTr_v1.0_scaffold00058.39, evm_27.TU.AmTr_v1.0_scaffold00058.40, evm_27.TU.AmTr_v1.0_scaffold00058.46, evm_27.TU.AmTr_v1.0_scaffold00058.47, evm_27.TU.AmTr_v1.0_scaffold00058.48, evm_27.TU.AmTr_v1.0_scaffold00058.49, evm_27.TU.AmTr_v1.0_scaffold00058.56, evm_27.TU.AmTr_v1.0_scaffold00058.58, evm_27.TU.AmTr_v1.0_scaffold00058.62, evm_27.TU.AmTr_v1.0_scaffold00058.66, evm_27.TU.AmTr_v1.0_scaffold00058.7, evm_27.TU.AmTr_v1.0_scaffold00058.70, evm_27.TU.AmTr_v1.0_scaffold00058.71, evm_27.TU.AmTr_v1.0_scaffold00058.74, evm_27.TU.AmTr_v1.0_scaffold00058.80, evm_27.TU.AmTr_v1.0_scaffold00058.85, evm_27.TU.AmTr_v1.0_scaffold00058.96, evm_27.TU.AmTr_v1.0_scaffold00059.10, evm_27.TU.AmTr_v1.0_scaffold00059.100,
evm_27.TU.AmTr_v1.0_scaffold00059.106, evm_27.TU.AmTr_v1.0_scaffold00059.109, evm_27.TU.AmTr_v1.0_scaffold00059.116, evm_27.TU.AmTr_v1.0_scaffold00059.117, evm_27.TU.AmTr_v1.0_scaffold00059.127, evm_27.TU.AmTr_v1.0_scaffold00059.128, evm_27.TU.AmTr_v1.0_scaffold00059.13, evm_27.TU.AmTr_v1.0_scaffold00059.130, evm_27.TU.AmTr_v1.0_scaffold00059.136, evm_27.TU.AmTr_v1.0_scaffold00059.140, evm_27.TU.AmTr_v1.0_scaffold00059.144, evm_27.TU.AmTr_v1.0_scaffold00059.148, evm_27.TU.AmTr_v1.0_scaffold00059.149, evm_27.TU.AmTr_v1.0_scaffold00059.154, evm_27.TU.AmTr_v1.0_scaffold00059.157, evm_27.TU.AmTr_v1.0_scaffold00059.161, evm_27.TU.AmTr_v1.0_scaffold00059.166, evm_27.TU.AmTr_v1.0_scaffold00059.169, evm_27.TU.AmTr_v1.0_scaffold00059.170, evm_27.TU.AmTr_v1.0_scaffold00059.175, evm_27.TU.AmTr_v1.0_scaffold00059.181, evm_27.TU.AmTr_v1.0_scaffold00059.182, evm_27.TU.AmTr_v1.0_scaffold00059.184, evm_27.TU.AmTr_v1.0_scaffold00059.188, evm_27.TU.AmTr_v1.0_scaffold00059.190,
evm_27.TU.AmTr_v1.0_scaffold00059.191, evm_27.TU.AmTr_v1.0_scaffold00059.195, evm_27.TU.AmTr_v1.0_scaffold00059.2, evm_27.TU.AmTr_v1.0_scaffold00059.202, evm_27.TU.AmTr_v1.0_scaffold00059.206, evm_27.TU.AmTr_v1.0_scaffold00059.208, evm_27.TU.AmTr_v1.0_scaffold00059.212, evm_27.TU.AmTr_v1.0_scaffold00059.213, evm_27.TU.AmTr_v1.0_scaffold00059.218, evm_27.TU.AmTr_v1.0_scaffold00059.228, evm_27.TU.AmTr_v1.0_scaffold00059.233, evm_27.TU.AmTr_v1.0_scaffold00059.237, evm_27.TU.AmTr_v1.0_scaffold00059.24, evm_27.TU.AmTr_v1.0_scaffold00059.240, evm_27.TU.AmTr_v1.0_scaffold00059.245, evm_27.TU.AmTr_v1.0_scaffold00059.247, evm_27.TU.AmTr_v1.0_scaffold00059.248, evm_27.TU.AmTr_v1.0_scaffold00059.249, evm_27.TU.AmTr_v1.0_scaffold00059.3, evm_27.TU.AmTr_v1.0_scaffold00059.32, evm_27.TU.AmTr_v1.0_scaffold00059.39, evm_27.TU.AmTr_v1.0_scaffold00059.45, evm_27.TU.AmTr_v1.0_scaffold00059.46, evm_27.TU.AmTr_v1.0_scaffold00059.48, evm_27.TU.AmTr_v1.0_scaffold00059.49,
evm_27.TU.AmTr_v1.0_scaffold00059.5, evm_27.TU.AmTr_v1.0_scaffold00059.53, evm_27.TU.AmTr_v1.0_scaffold00059.6, evm_27.TU.AmTr_v1.0_scaffold00059.66, evm_27.TU.AmTr_v1.0_scaffold00059.69, evm_27.TU.AmTr_v1.0_scaffold00059.7, evm_27.TU.AmTr_v1.0_scaffold00059.70, evm_27.TU.AmTr_v1.0_scaffold00059.82, evm_27.TU.AmTr_v1.0_scaffold00059.83, evm_27.TU.AmTr_v1.0_scaffold00059.86, evm_27.TU.AmTr_v1.0_scaffold00059.87, evm_27.TU.AmTr_v1.0_scaffold00059.9, evm_27.TU.AmTr_v1.0_scaffold00059.90, evm_27.TU.AmTr_v1.0_scaffold00059.93, evm_27.TU.AmTr_v1.0_scaffold00059.99, evm_27.TU.AmTr_v1.0_scaffold00060.10, evm_27.TU.AmTr_v1.0_scaffold00060.100, evm_27.TU.AmTr_v1.0_scaffold00060.106, evm_27.TU.AmTr_v1.0_scaffold00060.11, evm_27.TU.AmTr_v1.0_scaffold00060.110, evm_27.TU.AmTr_v1.0_scaffold00060.115, evm_27.TU.AmTr_v1.0_scaffold00060.118, evm_27.TU.AmTr_v1.0_scaffold00060.13, evm_27.TU.AmTr_v1.0_scaffold00060.131, evm_27.TU.AmTr_v1.0_scaffold00060.138,
evm_27.TU.AmTr_v1.0_scaffold00060.140, evm_27.TU.AmTr_v1.0_scaffold00060.143, evm_27.TU.AmTr_v1.0_scaffold00060.145, evm_27.TU.AmTr_v1.0_scaffold00060.155, evm_27.TU.AmTr_v1.0_scaffold00060.158, evm_27.TU.AmTr_v1.0_scaffold00060.159, evm_27.TU.AmTr_v1.0_scaffold00060.16, evm_27.TU.AmTr_v1.0_scaffold00060.161, evm_27.TU.AmTr_v1.0_scaffold00060.167, evm_27.TU.AmTr_v1.0_scaffold00060.18, evm_27.TU.AmTr_v1.0_scaffold00060.19, evm_27.TU.AmTr_v1.0_scaffold00060.26, evm_27.TU.AmTr_v1.0_scaffold00060.28, evm_27.TU.AmTr_v1.0_scaffold00060.29, evm_27.TU.AmTr_v1.0_scaffold00060.3, evm_27.TU.AmTr_v1.0_scaffold00060.30, evm_27.TU.AmTr_v1.0_scaffold00060.32, evm_27.TU.AmTr_v1.0_scaffold00060.34, evm_27.TU.AmTr_v1.0_scaffold00060.35, evm_27.TU.AmTr_v1.0_scaffold00060.38, evm_27.TU.AmTr_v1.0_scaffold00060.4, evm_27.TU.AmTr_v1.0_scaffold00060.42, evm_27.TU.AmTr_v1.0_scaffold00060.52, evm_27.TU.AmTr_v1.0_scaffold00060.57, evm_27.TU.AmTr_v1.0_scaffold00060.59,
evm_27.TU.AmTr_v1.0_scaffold00060.6, evm_27.TU.AmTr_v1.0_scaffold00060.63, evm_27.TU.AmTr_v1.0_scaffold00060.67, evm_27.TU.AmTr_v1.0_scaffold00060.72, evm_27.TU.AmTr_v1.0_scaffold00060.74, evm_27.TU.AmTr_v1.0_scaffold00060.75, evm_27.TU.AmTr_v1.0_scaffold00060.78, evm_27.TU.AmTr_v1.0_scaffold00060.85, evm_27.TU.AmTr_v1.0_scaffold00060.9, evm_27.TU.AmTr_v1.0_scaffold00060.91, evm_27.TU.AmTr_v1.0_scaffold00060.93, evm_27.TU.AmTr_v1.0_scaffold00060.95, evm_27.TU.AmTr_v1.0_scaffold00061.1, evm_27.TU.AmTr_v1.0_scaffold00061.10, evm_27.TU.AmTr_v1.0_scaffold00061.108, evm_27.TU.AmTr_v1.0_scaffold00061.110, evm_27.TU.AmTr_v1.0_scaffold00061.116, evm_27.TU.AmTr_v1.0_scaffold00061.134, evm_27.TU.AmTr_v1.0_scaffold00061.155, evm_27.TU.AmTr_v1.0_scaffold00061.156, evm_27.TU.AmTr_v1.0_scaffold00061.16, evm_27.TU.AmTr_v1.0_scaffold00061.172, evm_27.TU.AmTr_v1.0_scaffold00061.182, evm_27.TU.AmTr_v1.0_scaffold00061.19, evm_27.TU.AmTr_v1.0_scaffold00061.2,
evm_27.TU.AmTr_v1.0_scaffold00061.20, evm_27.TU.AmTr_v1.0_scaffold00061.202, evm_27.TU.AmTr_v1.0_scaffold00061.209, evm_27.TU.AmTr_v1.0_scaffold00061.21, evm_27.TU.AmTr_v1.0_scaffold00061.212, evm_27.TU.AmTr_v1.0_scaffold00061.215, evm_27.TU.AmTr_v1.0_scaffold00061.219, evm_27.TU.AmTr_v1.0_scaffold00061.220, evm_27.TU.AmTr_v1.0_scaffold00061.224, evm_27.TU.AmTr_v1.0_scaffold00061.225, evm_27.TU.AmTr_v1.0_scaffold00061.232, evm_27.TU.AmTr_v1.0_scaffold00061.235, evm_27.TU.AmTr_v1.0_scaffold00061.236, evm_27.TU.AmTr_v1.0_scaffold00061.247, evm_27.TU.AmTr_v1.0_scaffold00061.248, evm_27.TU.AmTr_v1.0_scaffold00061.25, evm_27.TU.AmTr_v1.0_scaffold00061.257, evm_27.TU.AmTr_v1.0_scaffold00061.260, evm_27.TU.AmTr_v1.0_scaffold00061.267, evm_27.TU.AmTr_v1.0_scaffold00061.274, evm_27.TU.AmTr_v1.0_scaffold00061.276, evm_27.TU.AmTr_v1.0_scaffold00061.33, evm_27.TU.AmTr_v1.0_scaffold00061.34, evm_27.TU.AmTr_v1.0_scaffold00061.35, evm_27.TU.AmTr_v1.0_scaffold00061.42,
evm_27.TU.AmTr_v1.0_scaffold00061.44, evm_27.TU.AmTr_v1.0_scaffold00061.46, evm_27.TU.AmTr_v1.0_scaffold00061.50, evm_27.TU.AmTr_v1.0_scaffold00061.52, evm_27.TU.AmTr_v1.0_scaffold00061.60, evm_27.TU.AmTr_v1.0_scaffold00061.66, evm_27.TU.AmTr_v1.0_scaffold00061.67, evm_27.TU.AmTr_v1.0_scaffold00061.7, evm_27.TU.AmTr_v1.0_scaffold00061.73, evm_27.TU.AmTr_v1.0_scaffold00061.80, evm_27.TU.AmTr_v1.0_scaffold00061.81, evm_27.TU.AmTr_v1.0_scaffold00061.84, evm_27.TU.AmTr_v1.0_scaffold00061.9, evm_27.TU.AmTr_v1.0_scaffold00062.100, evm_27.TU.AmTr_v1.0_scaffold00062.102, evm_27.TU.AmTr_v1.0_scaffold00062.103, evm_27.TU.AmTr_v1.0_scaffold00062.104, evm_27.TU.AmTr_v1.0_scaffold00062.110, evm_27.TU.AmTr_v1.0_scaffold00062.113, evm_27.TU.AmTr_v1.0_scaffold00062.12, evm_27.TU.AmTr_v1.0_scaffold00062.120, evm_27.TU.AmTr_v1.0_scaffold00062.122, evm_27.TU.AmTr_v1.0_scaffold00062.123, evm_27.TU.AmTr_v1.0_scaffold00062.127, evm_27.TU.AmTr_v1.0_scaffold00062.13,
evm_27.TU.AmTr_v1.0_scaffold00062.130, evm_27.TU.AmTr_v1.0_scaffold00062.133, evm_27.TU.AmTr_v1.0_scaffold00062.135, evm_27.TU.AmTr_v1.0_scaffold00062.139, evm_27.TU.AmTr_v1.0_scaffold00062.147, evm_27.TU.AmTr_v1.0_scaffold00062.15, evm_27.TU.AmTr_v1.0_scaffold00062.153, evm_27.TU.AmTr_v1.0_scaffold00062.158, evm_27.TU.AmTr_v1.0_scaffold00062.16, evm_27.TU.AmTr_v1.0_scaffold00062.166, evm_27.TU.AmTr_v1.0_scaffold00062.167, evm_27.TU.AmTr_v1.0_scaffold00062.172, evm_27.TU.AmTr_v1.0_scaffold00062.177, evm_27.TU.AmTr_v1.0_scaffold00062.178, evm_27.TU.AmTr_v1.0_scaffold00062.185, evm_27.TU.AmTr_v1.0_scaffold00062.190, evm_27.TU.AmTr_v1.0_scaffold00062.191, evm_27.TU.AmTr_v1.0_scaffold00062.193, evm_27.TU.AmTr_v1.0_scaffold00062.195, evm_27.TU.AmTr_v1.0_scaffold00062.20, evm_27.TU.AmTr_v1.0_scaffold00062.204, evm_27.TU.AmTr_v1.0_scaffold00062.209, evm_27.TU.AmTr_v1.0_scaffold00062.210, evm_27.TU.AmTr_v1.0_scaffold00062.212, evm_27.TU.AmTr_v1.0_scaffold00062.215,
evm_27.TU.AmTr_v1.0_scaffold00062.217, evm_27.TU.AmTr_v1.0_scaffold00062.22, evm_27.TU.AmTr_v1.0_scaffold00062.221, evm_27.TU.AmTr_v1.0_scaffold00062.222, evm_27.TU.AmTr_v1.0_scaffold00062.223, evm_27.TU.AmTr_v1.0_scaffold00062.224, evm_27.TU.AmTr_v1.0_scaffold00062.225, evm_27.TU.AmTr_v1.0_scaffold00062.228, evm_27.TU.AmTr_v1.0_scaffold00062.229, evm_27.TU.AmTr_v1.0_scaffold00062.231, evm_27.TU.AmTr_v1.0_scaffold00062.232, evm_27.TU.AmTr_v1.0_scaffold00062.234, evm_27.TU.AmTr_v1.0_scaffold00062.237, evm_27.TU.AmTr_v1.0_scaffold00062.238, evm_27.TU.AmTr_v1.0_scaffold00062.239, evm_27.TU.AmTr_v1.0_scaffold00062.26, evm_27.TU.AmTr_v1.0_scaffold00062.27, evm_27.TU.AmTr_v1.0_scaffold00062.29, evm_27.TU.AmTr_v1.0_scaffold00062.32, evm_27.TU.AmTr_v1.0_scaffold00062.33, evm_27.TU.AmTr_v1.0_scaffold00062.36, evm_27.TU.AmTr_v1.0_scaffold00062.40, evm_27.TU.AmTr_v1.0_scaffold00062.42, evm_27.TU.AmTr_v1.0_scaffold00062.46, evm_27.TU.AmTr_v1.0_scaffold00062.47,
evm_27.TU.AmTr_v1.0_scaffold00062.48, evm_27.TU.AmTr_v1.0_scaffold00062.49, evm_27.TU.AmTr_v1.0_scaffold00062.6, evm_27.TU.AmTr_v1.0_scaffold00062.60, evm_27.TU.AmTr_v1.0_scaffold00062.64, evm_27.TU.AmTr_v1.0_scaffold00062.73, evm_27.TU.AmTr_v1.0_scaffold00062.74, evm_27.TU.AmTr_v1.0_scaffold00062.75, evm_27.TU.AmTr_v1.0_scaffold00062.81, evm_27.TU.AmTr_v1.0_scaffold00062.83, evm_27.TU.AmTr_v1.0_scaffold00062.91, evm_27.TU.AmTr_v1.0_scaffold00063.12, evm_27.TU.AmTr_v1.0_scaffold00063.19, evm_27.TU.AmTr_v1.0_scaffold00063.2, evm_27.TU.AmTr_v1.0_scaffold00063.21, evm_27.TU.AmTr_v1.0_scaffold00063.25, evm_27.TU.AmTr_v1.0_scaffold00063.41, evm_27.TU.AmTr_v1.0_scaffold00063.47, evm_27.TU.AmTr_v1.0_scaffold00063.51, evm_27.TU.AmTr_v1.0_scaffold00063.55, evm_27.TU.AmTr_v1.0_scaffold00063.58, evm_27.TU.AmTr_v1.0_scaffold00063.59, evm_27.TU.AmTr_v1.0_scaffold00063.70, evm_27.TU.AmTr_v1.0_scaffold00063.74, evm_27.TU.AmTr_v1.0_scaffold00063.78,
evm_27.TU.AmTr_v1.0_scaffold00063.8, evm_27.TU.AmTr_v1.0_scaffold00063.88, evm_27.TU.AmTr_v1.0_scaffold00063.91, evm_27.TU.AmTr_v1.0_scaffold00063.93, evm_27.TU.AmTr_v1.0_scaffold00063.96, evm_27.TU.AmTr_v1.0_scaffold00063.97, evm_27.TU.AmTr_v1.0_scaffold00064.102, evm_27.TU.AmTr_v1.0_scaffold00064.104, evm_27.TU.AmTr_v1.0_scaffold00064.106, evm_27.TU.AmTr_v1.0_scaffold00064.11, evm_27.TU.AmTr_v1.0_scaffold00064.12, evm_27.TU.AmTr_v1.0_scaffold00064.16, evm_27.TU.AmTr_v1.0_scaffold00064.17, evm_27.TU.AmTr_v1.0_scaffold00064.19, evm_27.TU.AmTr_v1.0_scaffold00064.20, evm_27.TU.AmTr_v1.0_scaffold00064.32, evm_27.TU.AmTr_v1.0_scaffold00064.33, evm_27.TU.AmTr_v1.0_scaffold00064.36, evm_27.TU.AmTr_v1.0_scaffold00064.40, evm_27.TU.AmTr_v1.0_scaffold00064.41, evm_27.TU.AmTr_v1.0_scaffold00064.44, evm_27.TU.AmTr_v1.0_scaffold00064.46, evm_27.TU.AmTr_v1.0_scaffold00064.48, evm_27.TU.AmTr_v1.0_scaffold00064.54, evm_27.TU.AmTr_v1.0_scaffold00064.56,
evm_27.TU.AmTr_v1.0_scaffold00064.59, evm_27.TU.AmTr_v1.0_scaffold00064.60, evm_27.TU.AmTr_v1.0_scaffold00064.61, evm_27.TU.AmTr_v1.0_scaffold00064.64, evm_27.TU.AmTr_v1.0_scaffold00064.65, evm_27.TU.AmTr_v1.0_scaffold00064.67, evm_27.TU.AmTr_v1.0_scaffold00064.7, evm_27.TU.AmTr_v1.0_scaffold00064.70, evm_27.TU.AmTr_v1.0_scaffold00064.74, evm_27.TU.AmTr_v1.0_scaffold00064.79, evm_27.TU.AmTr_v1.0_scaffold00064.81, evm_27.TU.AmTr_v1.0_scaffold00064.82, evm_27.TU.AmTr_v1.0_scaffold00064.86, evm_27.TU.AmTr_v1.0_scaffold00064.89, evm_27.TU.AmTr_v1.0_scaffold00064.90, evm_27.TU.AmTr_v1.0_scaffold00064.93, evm_27.TU.AmTr_v1.0_scaffold00064.97, evm_27.TU.AmTr_v1.0_scaffold00065.10, evm_27.TU.AmTr_v1.0_scaffold00065.105, evm_27.TU.AmTr_v1.0_scaffold00065.107, evm_27.TU.AmTr_v1.0_scaffold00065.117, evm_27.TU.AmTr_v1.0_scaffold00065.118, evm_27.TU.AmTr_v1.0_scaffold00065.119, evm_27.TU.AmTr_v1.0_scaffold00065.123, evm_27.TU.AmTr_v1.0_scaffold00065.133,
evm_27.TU.AmTr_v1.0_scaffold00065.134, evm_27.TU.AmTr_v1.0_scaffold00065.135, evm_27.TU.AmTr_v1.0_scaffold00065.136, evm_27.TU.AmTr_v1.0_scaffold00065.140, evm_27.TU.AmTr_v1.0_scaffold00065.141, evm_27.TU.AmTr_v1.0_scaffold00065.142, evm_27.TU.AmTr_v1.0_scaffold00065.145, evm_27.TU.AmTr_v1.0_scaffold00065.147, evm_27.TU.AmTr_v1.0_scaffold00065.15, evm_27.TU.AmTr_v1.0_scaffold00065.150, evm_27.TU.AmTr_v1.0_scaffold00065.155, evm_27.TU.AmTr_v1.0_scaffold00065.156, evm_27.TU.AmTr_v1.0_scaffold00065.158, evm_27.TU.AmTr_v1.0_scaffold00065.161, evm_27.TU.AmTr_v1.0_scaffold00065.162, evm_27.TU.AmTr_v1.0_scaffold00065.166, evm_27.TU.AmTr_v1.0_scaffold00065.168, evm_27.TU.AmTr_v1.0_scaffold00065.169, evm_27.TU.AmTr_v1.0_scaffold00065.17, evm_27.TU.AmTr_v1.0_scaffold00065.175, evm_27.TU.AmTr_v1.0_scaffold00065.18, evm_27.TU.AmTr_v1.0_scaffold00065.181, evm_27.TU.AmTr_v1.0_scaffold00065.190, evm_27.TU.AmTr_v1.0_scaffold00065.191, evm_27.TU.AmTr_v1.0_scaffold00065.199,
evm_27.TU.AmTr_v1.0_scaffold00065.205, evm_27.TU.AmTr_v1.0_scaffold00065.208, evm_27.TU.AmTr_v1.0_scaffold00065.21, evm_27.TU.AmTr_v1.0_scaffold00065.212, evm_27.TU.AmTr_v1.0_scaffold00065.23, evm_27.TU.AmTr_v1.0_scaffold00065.29, evm_27.TU.AmTr_v1.0_scaffold00065.30, evm_27.TU.AmTr_v1.0_scaffold00065.35, evm_27.TU.AmTr_v1.0_scaffold00065.38, evm_27.TU.AmTr_v1.0_scaffold00065.4, evm_27.TU.AmTr_v1.0_scaffold00065.40, evm_27.TU.AmTr_v1.0_scaffold00065.44, evm_27.TU.AmTr_v1.0_scaffold00065.48, evm_27.TU.AmTr_v1.0_scaffold00065.53, evm_27.TU.AmTr_v1.0_scaffold00065.56, evm_27.TU.AmTr_v1.0_scaffold00065.57, evm_27.TU.AmTr_v1.0_scaffold00065.59, evm_27.TU.AmTr_v1.0_scaffold00065.6, evm_27.TU.AmTr_v1.0_scaffold00065.62, evm_27.TU.AmTr_v1.0_scaffold00065.65, evm_27.TU.AmTr_v1.0_scaffold00065.72, evm_27.TU.AmTr_v1.0_scaffold00065.9, evm_27.TU.AmTr_v1.0_scaffold00065.92, evm_27.TU.AmTr_v1.0_scaffold00065.98, evm_27.TU.AmTr_v1.0_scaffold00066.1,
evm_27.TU.AmTr_v1.0_scaffold00066.10, evm_27.TU.AmTr_v1.0_scaffold00066.101, evm_27.TU.AmTr_v1.0_scaffold00066.107, evm_27.TU.AmTr_v1.0_scaffold00066.112, evm_27.TU.AmTr_v1.0_scaffold00066.114, evm_27.TU.AmTr_v1.0_scaffold00066.117, evm_27.TU.AmTr_v1.0_scaffold00066.118, evm_27.TU.AmTr_v1.0_scaffold00066.12, evm_27.TU.AmTr_v1.0_scaffold00066.120, evm_27.TU.AmTr_v1.0_scaffold00066.124, evm_27.TU.AmTr_v1.0_scaffold00066.13, evm_27.TU.AmTr_v1.0_scaffold00066.130, evm_27.TU.AmTr_v1.0_scaffold00066.136, evm_27.TU.AmTr_v1.0_scaffold00066.138, evm_27.TU.AmTr_v1.0_scaffold00066.14, evm_27.TU.AmTr_v1.0_scaffold00066.140, evm_27.TU.AmTr_v1.0_scaffold00066.15, evm_27.TU.AmTr_v1.0_scaffold00066.151, evm_27.TU.AmTr_v1.0_scaffold00066.16, evm_27.TU.AmTr_v1.0_scaffold00066.161, evm_27.TU.AmTr_v1.0_scaffold00066.162, evm_27.TU.AmTr_v1.0_scaffold00066.17, evm_27.TU.AmTr_v1.0_scaffold00066.170, evm_27.TU.AmTr_v1.0_scaffold00066.172, evm_27.TU.AmTr_v1.0_scaffold00066.179,
evm_27.TU.AmTr_v1.0_scaffold00066.18, evm_27.TU.AmTr_v1.0_scaffold00066.185, evm_27.TU.AmTr_v1.0_scaffold00066.186, evm_27.TU.AmTr_v1.0_scaffold00066.192, evm_27.TU.AmTr_v1.0_scaffold00066.196, evm_27.TU.AmTr_v1.0_scaffold00066.201, evm_27.TU.AmTr_v1.0_scaffold00066.203, evm_27.TU.AmTr_v1.0_scaffold00066.208, evm_27.TU.AmTr_v1.0_scaffold00066.21, evm_27.TU.AmTr_v1.0_scaffold00066.211, evm_27.TU.AmTr_v1.0_scaffold00066.213, evm_27.TU.AmTr_v1.0_scaffold00066.222, evm_27.TU.AmTr_v1.0_scaffold00066.228, evm_27.TU.AmTr_v1.0_scaffold00066.231, evm_27.TU.AmTr_v1.0_scaffold00066.24, evm_27.TU.AmTr_v1.0_scaffold00066.242, evm_27.TU.AmTr_v1.0_scaffold00066.247, evm_27.TU.AmTr_v1.0_scaffold00066.248, evm_27.TU.AmTr_v1.0_scaffold00066.250, evm_27.TU.AmTr_v1.0_scaffold00066.256, evm_27.TU.AmTr_v1.0_scaffold00066.257, evm_27.TU.AmTr_v1.0_scaffold00066.259, evm_27.TU.AmTr_v1.0_scaffold00066.26, evm_27.TU.AmTr_v1.0_scaffold00066.261, evm_27.TU.AmTr_v1.0_scaffold00066.263,
evm_27.TU.AmTr_v1.0_scaffold00066.265, evm_27.TU.AmTr_v1.0_scaffold00066.267, evm_27.TU.AmTr_v1.0_scaffold00066.269, evm_27.TU.AmTr_v1.0_scaffold00066.271, evm_27.TU.AmTr_v1.0_scaffold00066.272, evm_27.TU.AmTr_v1.0_scaffold00066.276, evm_27.TU.AmTr_v1.0_scaffold00066.278, evm_27.TU.AmTr_v1.0_scaffold00066.279, evm_27.TU.AmTr_v1.0_scaffold00066.280, evm_27.TU.AmTr_v1.0_scaffold00066.281, evm_27.TU.AmTr_v1.0_scaffold00066.35, evm_27.TU.AmTr_v1.0_scaffold00066.36, evm_27.TU.AmTr_v1.0_scaffold00066.39, evm_27.TU.AmTr_v1.0_scaffold00066.40, evm_27.TU.AmTr_v1.0_scaffold00066.45, evm_27.TU.AmTr_v1.0_scaffold00066.48, evm_27.TU.AmTr_v1.0_scaffold00066.50, evm_27.TU.AmTr_v1.0_scaffold00066.55, evm_27.TU.AmTr_v1.0_scaffold00066.56, evm_27.TU.AmTr_v1.0_scaffold00066.57, evm_27.TU.AmTr_v1.0_scaffold00066.6, evm_27.TU.AmTr_v1.0_scaffold00066.72, evm_27.TU.AmTr_v1.0_scaffold00066.78, evm_27.TU.AmTr_v1.0_scaffold00066.79, evm_27.TU.AmTr_v1.0_scaffold00066.8,
evm_27.TU.AmTr_v1.0_scaffold00066.80, evm_27.TU.AmTr_v1.0_scaffold00066.87, evm_27.TU.AmTr_v1.0_scaffold00066.96, evm_27.TU.AmTr_v1.0_scaffold00067.10, evm_27.TU.AmTr_v1.0_scaffold00067.100, evm_27.TU.AmTr_v1.0_scaffold00067.104, evm_27.TU.AmTr_v1.0_scaffold00067.111, evm_27.TU.AmTr_v1.0_scaffold00067.112, evm_27.TU.AmTr_v1.0_scaffold00067.113, evm_27.TU.AmTr_v1.0_scaffold00067.116, evm_27.TU.AmTr_v1.0_scaffold00067.122, evm_27.TU.AmTr_v1.0_scaffold00067.125, evm_27.TU.AmTr_v1.0_scaffold00067.128, evm_27.TU.AmTr_v1.0_scaffold00067.144, evm_27.TU.AmTr_v1.0_scaffold00067.150, evm_27.TU.AmTr_v1.0_scaffold00067.153, evm_27.TU.AmTr_v1.0_scaffold00067.157, evm_27.TU.AmTr_v1.0_scaffold00067.16, evm_27.TU.AmTr_v1.0_scaffold00067.161, evm_27.TU.AmTr_v1.0_scaffold00067.162, evm_27.TU.AmTr_v1.0_scaffold00067.170, evm_27.TU.AmTr_v1.0_scaffold00067.171, evm_27.TU.AmTr_v1.0_scaffold00067.176, evm_27.TU.AmTr_v1.0_scaffold00067.186, evm_27.TU.AmTr_v1.0_scaffold00067.189,
evm_27.TU.AmTr_v1.0_scaffold00067.191, evm_27.TU.AmTr_v1.0_scaffold00067.192, evm_27.TU.AmTr_v1.0_scaffold00067.193, evm_27.TU.AmTr_v1.0_scaffold00067.199, evm_27.TU.AmTr_v1.0_scaffold00067.201, evm_27.TU.AmTr_v1.0_scaffold00067.203, evm_27.TU.AmTr_v1.0_scaffold00067.210, evm_27.TU.AmTr_v1.0_scaffold00067.22, evm_27.TU.AmTr_v1.0_scaffold00067.220, evm_27.TU.AmTr_v1.0_scaffold00067.226, evm_27.TU.AmTr_v1.0_scaffold00067.227, evm_27.TU.AmTr_v1.0_scaffold00067.34, evm_27.TU.AmTr_v1.0_scaffold00067.39, evm_27.TU.AmTr_v1.0_scaffold00067.45, evm_27.TU.AmTr_v1.0_scaffold00067.47, evm_27.TU.AmTr_v1.0_scaffold00067.51, evm_27.TU.AmTr_v1.0_scaffold00067.58, evm_27.TU.AmTr_v1.0_scaffold00067.68, evm_27.TU.AmTr_v1.0_scaffold00067.69, evm_27.TU.AmTr_v1.0_scaffold00067.76, evm_27.TU.AmTr_v1.0_scaffold00067.80, evm_27.TU.AmTr_v1.0_scaffold00067.83, evm_27.TU.AmTr_v1.0_scaffold00067.86, evm_27.TU.AmTr_v1.0_scaffold00067.87, evm_27.TU.AmTr_v1.0_scaffold00067.88,
evm_27.TU.AmTr_v1.0_scaffold00067.90, evm_27.TU.AmTr_v1.0_scaffold00067.93, evm_27.TU.AmTr_v1.0_scaffold00067.96, evm_27.TU.AmTr_v1.0_scaffold00068.1, evm_27.TU.AmTr_v1.0_scaffold00068.100, evm_27.TU.AmTr_v1.0_scaffold00068.102, evm_27.TU.AmTr_v1.0_scaffold00068.103, evm_27.TU.AmTr_v1.0_scaffold00068.113, evm_27.TU.AmTr_v1.0_scaffold00068.115, evm_27.TU.AmTr_v1.0_scaffold00068.116, evm_27.TU.AmTr_v1.0_scaffold00068.12, evm_27.TU.AmTr_v1.0_scaffold00068.120, evm_27.TU.AmTr_v1.0_scaffold00068.122, evm_27.TU.AmTr_v1.0_scaffold00068.127, evm_27.TU.AmTr_v1.0_scaffold00068.130, evm_27.TU.AmTr_v1.0_scaffold00068.131, evm_27.TU.AmTr_v1.0_scaffold00068.132, evm_27.TU.AmTr_v1.0_scaffold00068.133, evm_27.TU.AmTr_v1.0_scaffold00068.135, evm_27.TU.AmTr_v1.0_scaffold00068.144, evm_27.TU.AmTr_v1.0_scaffold00068.154, evm_27.TU.AmTr_v1.0_scaffold00068.162, evm_27.TU.AmTr_v1.0_scaffold00068.163, evm_27.TU.AmTr_v1.0_scaffold00068.164, evm_27.TU.AmTr_v1.0_scaffold00068.176,
evm_27.TU.AmTr_v1.0_scaffold00068.179, evm_27.TU.AmTr_v1.0_scaffold00068.182, evm_27.TU.AmTr_v1.0_scaffold00068.184, evm_27.TU.AmTr_v1.0_scaffold00068.19, evm_27.TU.AmTr_v1.0_scaffold00068.26, evm_27.TU.AmTr_v1.0_scaffold00068.28, evm_27.TU.AmTr_v1.0_scaffold00068.29, evm_27.TU.AmTr_v1.0_scaffold00068.30, evm_27.TU.AmTr_v1.0_scaffold00068.44, evm_27.TU.AmTr_v1.0_scaffold00068.46, evm_27.TU.AmTr_v1.0_scaffold00068.48, evm_27.TU.AmTr_v1.0_scaffold00068.49, evm_27.TU.AmTr_v1.0_scaffold00068.5, evm_27.TU.AmTr_v1.0_scaffold00068.50, evm_27.TU.AmTr_v1.0_scaffold00068.52, evm_27.TU.AmTr_v1.0_scaffold00068.63, evm_27.TU.AmTr_v1.0_scaffold00068.70, evm_27.TU.AmTr_v1.0_scaffold00068.80, evm_27.TU.AmTr_v1.0_scaffold00068.87, evm_27.TU.AmTr_v1.0_scaffold00068.89, evm_27.TU.AmTr_v1.0_scaffold00068.90, evm_27.TU.AmTr_v1.0_scaffold00068.91, evm_27.TU.AmTr_v1.0_scaffold00068.92, evm_27.TU.AmTr_v1.0_scaffold00068.93, evm_27.TU.AmTr_v1.0_scaffold00068.95,
evm_27.TU.AmTr_v1.0_scaffold00068.96, evm_27.TU.AmTr_v1.0_scaffold00068.97, evm_27.TU.AmTr_v1.0_scaffold00068.99, evm_27.TU.AmTr_v1.0_scaffold00069.107, evm_27.TU.AmTr_v1.0_scaffold00069.109, evm_27.TU.AmTr_v1.0_scaffold00069.11, evm_27.TU.AmTr_v1.0_scaffold00069.125, evm_27.TU.AmTr_v1.0_scaffold00069.128, evm_27.TU.AmTr_v1.0_scaffold00069.129, evm_27.TU.AmTr_v1.0_scaffold00069.13, evm_27.TU.AmTr_v1.0_scaffold00069.137, evm_27.TU.AmTr_v1.0_scaffold00069.141, evm_27.TU.AmTr_v1.0_scaffold00069.147, evm_27.TU.AmTr_v1.0_scaffold00069.149, evm_27.TU.AmTr_v1.0_scaffold00069.15, evm_27.TU.AmTr_v1.0_scaffold00069.151, evm_27.TU.AmTr_v1.0_scaffold00069.152, evm_27.TU.AmTr_v1.0_scaffold00069.153, evm_27.TU.AmTr_v1.0_scaffold00069.154, evm_27.TU.AmTr_v1.0_scaffold00069.16, evm_27.TU.AmTr_v1.0_scaffold00069.165, evm_27.TU.AmTr_v1.0_scaffold00069.169, evm_27.TU.AmTr_v1.0_scaffold00069.175, evm_27.TU.AmTr_v1.0_scaffold00069.176, evm_27.TU.AmTr_v1.0_scaffold00069.178,
evm_27.TU.AmTr_v1.0_scaffold00069.188, evm_27.TU.AmTr_v1.0_scaffold00069.19, evm_27.TU.AmTr_v1.0_scaffold00069.196, evm_27.TU.AmTr_v1.0_scaffold00069.198, evm_27.TU.AmTr_v1.0_scaffold00069.206, evm_27.TU.AmTr_v1.0_scaffold00069.21, evm_27.TU.AmTr_v1.0_scaffold00069.214, evm_27.TU.AmTr_v1.0_scaffold00069.216, evm_27.TU.AmTr_v1.0_scaffold00069.218, evm_27.TU.AmTr_v1.0_scaffold00069.219, evm_27.TU.AmTr_v1.0_scaffold00069.223, evm_27.TU.AmTr_v1.0_scaffold00069.29, evm_27.TU.AmTr_v1.0_scaffold00069.31, evm_27.TU.AmTr_v1.0_scaffold00069.32, evm_27.TU.AmTr_v1.0_scaffold00069.37, evm_27.TU.AmTr_v1.0_scaffold00069.41, evm_27.TU.AmTr_v1.0_scaffold00069.5, evm_27.TU.AmTr_v1.0_scaffold00069.61, evm_27.TU.AmTr_v1.0_scaffold00069.62, evm_27.TU.AmTr_v1.0_scaffold00069.63, evm_27.TU.AmTr_v1.0_scaffold00069.7, evm_27.TU.AmTr_v1.0_scaffold00069.70, evm_27.TU.AmTr_v1.0_scaffold00069.71, evm_27.TU.AmTr_v1.0_scaffold00069.72, evm_27.TU.AmTr_v1.0_scaffold00069.79,
evm_27.TU.AmTr_v1.0_scaffold00069.84, evm_27.TU.AmTr_v1.0_scaffold00069.86, evm_27.TU.AmTr_v1.0_scaffold00069.90, evm_27.TU.AmTr_v1.0_scaffold00069.92, evm_27.TU.AmTr_v1.0_scaffold00069.93, evm_27.TU.AmTr_v1.0_scaffold00069.97, evm_27.TU.AmTr_v1.0_scaffold00070.10, evm_27.TU.AmTr_v1.0_scaffold00070.104, evm_27.TU.AmTr_v1.0_scaffold00070.105, evm_27.TU.AmTr_v1.0_scaffold00070.106, evm_27.TU.AmTr_v1.0_scaffold00070.108, evm_27.TU.AmTr_v1.0_scaffold00070.110, evm_27.TU.AmTr_v1.0_scaffold00070.115, evm_27.TU.AmTr_v1.0_scaffold00070.119, evm_27.TU.AmTr_v1.0_scaffold00070.121, evm_27.TU.AmTr_v1.0_scaffold00070.124, evm_27.TU.AmTr_v1.0_scaffold00070.125, evm_27.TU.AmTr_v1.0_scaffold00070.126, evm_27.TU.AmTr_v1.0_scaffold00070.136, evm_27.TU.AmTr_v1.0_scaffold00070.138, evm_27.TU.AmTr_v1.0_scaffold00070.27, evm_27.TU.AmTr_v1.0_scaffold00070.28, evm_27.TU.AmTr_v1.0_scaffold00070.34, evm_27.TU.AmTr_v1.0_scaffold00070.35, evm_27.TU.AmTr_v1.0_scaffold00070.36,
evm_27.TU.AmTr_v1.0_scaffold00070.4, evm_27.TU.AmTr_v1.0_scaffold00070.40, evm_27.TU.AmTr_v1.0_scaffold00070.41, evm_27.TU.AmTr_v1.0_scaffold00070.45, evm_27.TU.AmTr_v1.0_scaffold00070.46, evm_27.TU.AmTr_v1.0_scaffold00070.47, evm_27.TU.AmTr_v1.0_scaffold00070.50, evm_27.TU.AmTr_v1.0_scaffold00070.53, evm_27.TU.AmTr_v1.0_scaffold00070.54, evm_27.TU.AmTr_v1.0_scaffold00070.55, evm_27.TU.AmTr_v1.0_scaffold00070.61, evm_27.TU.AmTr_v1.0_scaffold00070.63, evm_27.TU.AmTr_v1.0_scaffold00070.69, evm_27.TU.AmTr_v1.0_scaffold00070.70, evm_27.TU.AmTr_v1.0_scaffold00070.71, evm_27.TU.AmTr_v1.0_scaffold00070.78, evm_27.TU.AmTr_v1.0_scaffold00070.81, evm_27.TU.AmTr_v1.0_scaffold00070.82, evm_27.TU.AmTr_v1.0_scaffold00070.83, evm_27.TU.AmTr_v1.0_scaffold00070.99, evm_27.TU.AmTr_v1.0_scaffold00071.102, evm_27.TU.AmTr_v1.0_scaffold00071.105, evm_27.TU.AmTr_v1.0_scaffold00071.106, evm_27.TU.AmTr_v1.0_scaffold00071.108, evm_27.TU.AmTr_v1.0_scaffold00071.111

Regulon: evm_27.TU.AmTr_v1.0_scaffold00071.194 targets
